Organism: Rattus norvegicus (translated from human by orthology)
Evidence: text mining, prediction, high-throughput screens or automatic expansion of pathway diagrams; not curated as such by hand

Text-mined or predicted regulation:
- Transcription factors without a cited paper, each regulates transcription of [this gene product]: A0A8I5ZMQ8, Egr1, Ets1, Fos, Tal1, Tfap2c [PAZAR, DoRothEA confidence D]

Target: A0A8I6A938
Identifier: A0A8I6A938